Organism: Halobacillus litoralis. Proteins placed by automatic annotation (unreviewed entries).

Sub-pathway: spermidine from putrescine
Step 1 of 1: spermidine synthase (EC 2.5.1.16). Genes: speE (HLI_14240, A0A410MF00), speE (HLI_17890, A0A410MJ36), speE (GLV98_08590, A0A845E444), speE (GLV98_12740, A0A845EGM3)
  S-adenosyl 3-(methylsulfanyl)propylamine + putrescine = S-methyl-5'-thioadenosine + spermidine + H(+) [RHEA:12721]

Pathway: spermidine biosynthesis (amine and polyamine biosynthesis) in Halobacillus litoralis.
